Homologous recombination - Eggerthella guodeyinii
KEGG pathway egd03440
Organism: Eggerthella guodeyinii (Prokaryotes > Bacteria > Actinomycetota > Eggerthella)
Projected from a reference pathway through KEGG orthologs, so not all of it need apply to this organism.
Class: Genetic Information Processing > Replication and repair

Homologous recombination (HR) is essential for the accurate repair of DNA double-strand breaks (DSBs), potentially lethal lesions. HR takes place in the late S-G2 phase of the cell cycle and involves the generation of a single-stranded region of DNA, followed by strand invasion, formation of a Holliday junction, DNA synthesis using the intact strand as a template, branch migration and resolution. It is investigated that RecA/Rad51 family proteins play a central role. The breast cancer susceptibility protein Brca2 and the RecQ helicase BLM (Bloom syndrome mutated) are tumor suppressors that maintain genome integrity, at least in part, through HR.

## Genes
- recJ (GS424_015440): single-stranded-DNA-specific exonuclease RecJ [K07462; EC 3.1.-.-]
- GS424_000135: single-stranded DNA-binding protein [K03111]
- recF (GS424_000020): DNA replication and repair protein RecF [K03629]
- recO (GS424_008345): DNA repair protein RecO [K03584]
- recR (GS424_003630): recombination protein RecR [K06187]
- recA (GS424_008445): recombinase RecA [K03553]
- polA (GS424_011455): DNA polymerase I [K02335; EC 2.7.7.7]
- ruvA (GS424_004750): Holliday junction branch migration protein RuvA [K03550]
- ruvB (GS424_004755): Holliday junction branch migration DNA helicase RuvB [K03551; EC 5.6.2.4]
- ruvC (GS424_004745): crossover junction endodeoxyribonuclease RuvC [K01159; EC 3.1.21.10]
- GS424_007200: ATP-dependent DNA helicase RecG [K03655; EC 5.6.2.4]
- dnaE (GS424_005195): DNA polymerase III subunit alpha [K02337; EC 2.7.7.7]
- dnaN (GS424_000015): DNA polymerase III subunit beta [K02338; EC 2.7.7.7]
- dnaX (GS424_003620): DNA polymerase III subunit gamma/tau [K02343; EC 2.7.7.7]
- holA (GS424_008200): DNA polymerase III subunit delta [K02340; EC 2.7.7.7]
- holB (GS424_005860): DNA polymerase III subunit delta' [K02341; EC 2.7.7.7]
- GS424_008370: hypothetical protein [K02342; EC 2.7.7.7]
- GS424_016960: hypothetical protein [K02342; EC 2.7.7.7]
- priA (GS424_006920): primosomal protein N' [K04066; EC 5.6.2.4]
